4-aminobutanoate degradation in Geotrypetes seraphini

Class: Amino-acid degradation. Proteins placed by automatic annotation (unreviewed entries).

Member: succinate-semialdehyde dehydrogenase (NAD(+)) (EC 1.2.1.24); succinate-semialdehyde dehydrogenase [NAD(P)(+)] (EC 1.2.1.16). Genes: ALDH5A1 (A0A6P8QS70)
  succinate semialdehyde + NAD(+) + H2O = succinate + NADH + 2 H(+) [RHEA:13217]
